# Glycosphingolipid biosynthesis - lacto and neolacto series - Pieris napi (green-veined white)
KEGG pathway pnap00601
Organism: Pieris napi (green-veined white) (Eukaryotes > Animals > Insects > Lepidoptera)
Derived from the reference map by orthology, which does not show that the pathway is active here.
Class: Metabolism > Glycan biosynthesis and metabolism

## Reactions
Paragloboside => IV4Gala-nLc4-Cer. UDP-D-galactose + Paragloboside <=> UDP + IV4Gala-nLc4-Cer (R11375, EC 2.4.1.228). Catalysed by lactosylceramide 4-alpha-galactosyltransferase: 125049645, 125049737.
